# SNARE interactions in vesicular transport - Purpureocillium takamizusanense
KEGG pathway ptkz04130
Organism: Purpureocillium takamizusanense (Eukaryotes > Fungi > Ascomycetes > Sordariomycetes)
Derived from the reference map by orthology, which does not show that the pathway is active here.
Class: Genetic Information Processing > Folding, sorting and degradation

## Interactions and regulation (reference wiring, genes placed by orthology)
SNC2 activates JDV02_002339 [STX1B_2_3]/JDV02_009422 [STX1B_2_3].
SNC2 activates the complex of tlg2 + vti1.
YKT6 activates the complex of vti1 + JDV02_005901 [STX8]/JDV02_009775 [VAM7].
BET1/JDV02_004541 [BET1] activates the complex of SEC22 + BOS1 + sed5.
SEC22 activates SEC20.

## Genes
JDV02_002339: uncharacterized protein [K08486]
JDV02_009422: uncharacterized protein [K08486]
tlg2 (JDV02_010197): t-SNARE affecting a late Golgi compartment protein 2 [K08489]
sed5 (JDV02_008184): Integral membrane protein SED5 [K08490]
vti1 (JDV02_005982): t-SNARE VTI1 [K08493]
GOS1 (JDV02_007103): protein transport protein gos1 [K08495]
BOS1 (JDV02_002399): protein transport protein bos1 [K08496]
SEC20 (JDV02_001434): Protein transport protein sec20 [K08497]
JDV02_005901: uncharacterized protein [K08501]
JDV02_009775: uncharacterized protein [K08502]
JDV02_004541: uncharacterized protein [K08504]
BET1 (JDV02_006424): protein transport protein bet1 [K08504]
SNC2 (JDV02_000509): Vesicle membrane receptor protein (v-SNARE) [K08513]
JDV02_003277: uncharacterized protein [K08515]
YKT6 (JDV02_007795): palmitoyltransferase [K08516]
SEC22 (JDV02_004896): SNAP receptor [K08517]
